A KEGG organism pathway
Organism: Microtus oregoni (creeping vole) (Eukaryotes > Animals > Mammals > Rodents)
Derived from the reference map by orthology, which does not show that the pathway is active here.

[Interactions and regulation (reference wiring, genes placed by orthology)]
- Pth activates Pth1r.
- Pth1r activates Gnas/121440831 [GNAS].
- Gnas/121440831 [GNAS] activates Adcy6/Adcy9.
- Adcy6/Adcy9 activates 3',5'-Cyclic AMP.
- 3',5'-Cyclic AMP activates Prkacb/Prkaca.
- Prkacb/Prkaca activates 121435577 [TRPV5] by phosphorylation.
- Calcitriol binds Vdr.
- Vdr induces expression of 121435577 [TRPV5], Calb1 and Slc8a1/Slc8a2/Slc8a3.
- Estradiol-17beta binds Esr1.
- Esr1 induces expression of 121435577 [TRPV5], Calb1, Atp2b2 group (Atp2b2, Atp2b4, Atp2b1, 121440270 [ATP2B]) and Slc8a1/Slc8a2/Slc8a3.
- Rab11a binds 121435577 [TRPV5].
- 121435577 [TRPV5] binds Rab11a.
- Kl activates Atp1a1 group (Atp1a1, Atp1a2, Atp1a3, Atp1b4, Atp1b1, Atp1b2, Atp1b3, Fxyd2, 121442116 [ATP1A]).
- Atp1a1 group indirectly activates Slc8a1/Slc8a2/Slc8a3.
- Klk1 activates Bdkrb2.
- Bdkrb2 activates Gnaq.
- Gnaq activates Plcb3 group (Plcb3, Plcb1, Plcb4, Plcb2).
- Plcb3 group activates Diacylglycerol.
- Diacylglycerol activates Prkca/Prkcb/Prkcg.
- Prkca/Prkcb/Prkcg activates 121435577 [TRPV5] by phosphorylation.
- Kl activates 121435577 [TRPV5].
- Calcium cation binds Calb1.
- Calcium cation dissociates from Calb1.

[Genes]
- Klk1 (121446057): kallikrein-1 [K01325; EC 3.4.21.35]
- Dnm3 (121454962): dynamin-3 isoform X1 [K01528; EC 3.6.5.5]
- Dnm1 (121462610): dynamin-1 isoform X1 [K01528; EC 3.6.5.5]
- Fxyd2 (121438397): sodium/potassium-transporting ATPase subunit gamma isoform X1 [K01538]
- Atp1a1 (121438022): sodium/potassium-transporting ATPase subunit alpha-1 [K01539; EC 7.2.2.13]
- Atp1a2 (121442115): sodium/potassium-transporting ATPase subunit alpha-2 [K01539; EC 7.2.2.13]
- 121442116: sodium/potassium-transporting ATPase subunit alpha-4 [K01539; EC 7.2.2.13]
- Atp1a3 (121450099): sodium/potassium-transporting ATPase subunit alpha-3 isoform X1 [K01539; EC 7.2.2.13]
- Atp1b4 (121439429): protein ATP1B4 [K01540]
- Atp1b1 (121455045): sodium/potassium-transporting ATPase subunit beta-1 [K01540]
- Atp1b2 (121456732): sodium/potassium-transporting ATPase subunit beta-2 isoform X1 [K01540]
- Atp1b3 (121464359): sodium/potassium-transporting ATPase subunit beta-3 [K01540]
- Prkca (121436286): protein kinase C alpha type [K02677; EC 2.7.11.13]
- Bdkrb2 (121434492): bradykinin receptor B2 [K03916]
- Prkacb (121451033): cAMP-dependent protein kinase catalytic subunit beta isoform X1 [K04345; EC 2.7.11.11]
- Prkaca (121455756): cAMP-dependent protein kinase catalytic subunit alpha [K04345; EC 2.7.11.11]
- Pth1r (121464334): parathyroid hormone receptor 1 [K04585]
- Gnas (121440830): guanine nucleotide-binding protein G(s) subunit alpha isoforms XLas isoform X1 [K04632]
- 121440831: neuroendocrine secretory protein 55-like [K04632]
- Gnaq (121454687): guanine nucleotide-binding protein G(q) subunit alpha [K04634]
- Clta (121458420): clathrin light chain A isoform X1 [K04644]
- Cltb (121453235): clathrin light chain B isoform X1 [K04645]
- Cltc (121456200): clathrin heavy chain 1 isoform X1 [K04646]
- 121435577: transient receptor potential cation channel subfamily V member 5 [K04974]
- Pth (121457315): parathyroid hormone [K05261]
- Slc8a1 (121432854): sodium/calcium exchanger 1 isoform X1 [K05849]
- Slc8a2 (121449173): sodium/calcium exchanger 2 [K05849]
- Slc8a3 (121452329): sodium/calcium exchanger 3 isoform X1 [K05849]
- 121440270: P-type Ca2+ transporter type 2B [K05850; EC 7.2.2.10]
- Atp2b2 (121442152): P-type Ca2+ transporter type 2B [K05850; EC 7.2.2.10]
- Atp2b4 (121446631): P-type Ca2+ transporter type 2B [K05850; EC 7.2.2.10]
- Atp2b1 (121459527): P-type Ca2+ transporter type 2B [K05850; EC 7.2.2.10]
- Plcb3 (121454560): 1-phosphatidylinositol 4,5-bisphosphate phosphodiesterase beta-3 [K05858; EC 3.1.4.11]
- Plcb1 (121460033): 1-phosphatidylinositol 4,5-bisphosphate phosphodiesterase beta-1 isoform X1 [K05858; EC 3.1.4.11]
- Plcb4 (121460541): 1-phosphatidylinositol 4,5-bisphosphate phosphodiesterase beta-4 isoform X1 [K05858; EC 3.1.4.11]
- Plcb2 (121465646): 1-phosphatidylinositol 4,5-bisphosphate phosphodiesterase beta-2 isoform X1 [K05858; EC 3.1.4.11]
- Rab11a (121466181): ras-related protein Rab-11A [K07904]
- Adcy6 (121441427): adenylate cyclase type 6 isoform X1 [K08046; EC 4.6.1.1]
- Adcy9 (121463621): adenylate cyclase type 9 isoform X1 [K08049; EC 4.6.1.1]
- Vdr (121441484): vitamin D3 receptor [K08539]
- Esr1 (121466556): estrogen receptor isoform X1 [K08550]
- Ap2a1 (121440717): AP-2 complex subunit alpha-1 isoform X1 [K11824]
- Ap2a2 (121457529): AP-2 complex subunit alpha-2 isoform X1 [K11824]
- Ap2b1 (121456888): AP-2 complex subunit beta isoform X1 [K11825]
- 121466494: AP-2 complex subunit beta-like [K11825]
- Ap2m1 (121464793): AP-2 complex subunit mu [K11826]
- Ap2s1 (121449571): AP-2 complex subunit sigma [K11827]
- Kl (121465027): klotho [K14756; EC 3.2.1.31]
- Calb1 (121451236): calbindin [K14757]
- Prkcb (121458065): protein kinase C beta type [K19662; EC 2.7.11.13]
- Prkcg (121449728): protein kinase C gamma type [K19663; EC 2.7.11.13]
- Dnm2 (121451922): dynamin-2 isoform X1 [K23484; EC 3.6.5.5]

Name of this pathway: Endocrine and other factor-regulated calcium reabsorption - Microtus oregoni (creeping vole)
KEGG pathway morg04961
Class: Organismal Systems > Excretory system
